Complex: Predicted complex HLA-DOA-HTR3A-LRP12-LRRC8D and others
Organism: Homo sapiens
Complex Portal accession: CPX-23267

Components:
HLA-DOA (HLA class II histocompatibility antigen, DO alpha chain, UniProt P06340)
HTR3A (5-hydroxytryptamine receptor 3A, UniProt P46098)
OCA2 (P protein, UniProt Q04671)
LRRC8D (Volume-regulated anion channel subunit LRRC8D, UniProt Q7L1W4)
TMED6 (Transmembrane emp24 domain-containing protein 6, UniProt Q8WW62)
LRP12 (Low-density lipoprotein receptor-related protein 12, UniProt Q9Y561)

hu.MAP: huMAP3_10092.1
Evidence: machine learning method evidence used in automatic assertion (ECO:0008004)